MapMan bin: Cellular respiration > oxidative phosphorylation > NADH dehydrogenase complex > non-core modules > alpha subcomplex > component NDUFA12
Species: Brassica oleracea
Database: MapMan bin assignment (PLAZA 5.0)
Identifier: 2.4.1.4.1.9
Parent bin: Cellular respiration > oxidative phosphorylation > NADH dehydrogenase complex > non-core modules > alpha subcomplex

Genes assigned to this bin (2):
- BolC1t05848H
- BolC5t35039H
